Gluconeogenesis in Novilysobacter ciconiae

Class: Carbohydrate biosynthesis. Proteins placed by automatic annotation (unreviewed entries).

Member: phosphoenolpyruvate carboxykinase (GTP) (EC 4.1.1.32). Genes: pckG (INQ41_03770, A0A7S6UI89)
  oxaloacetate + GTP = phosphoenolpyruvate + GDP + CO2 [RHEA:10388]
Member: pyruvate, water dikinase (EC 2.7.9.2). Genes: ppsA (INQ41_07265, A0A7S6UDZ5)
  pyruvate + ATP + H2O = phosphoenolpyruvate + AMP + phosphate + 2 H(+) [RHEA:11364]
Member: glucose-6-phosphate isomerase (EC 5.3.1.9). Genes: pgi (INQ41_07150, A0A7S6UDW9)
  alpha-D-glucose 6-phosphate = beta-D-fructose 6-phosphate [RHEA:11816]
Member: triose-phosphate isomerase (EC 5.3.1.1). Genes: tpiA (INQ41_08500, A0A7S6UEC6)
  D-glyceraldehyde 3-phosphate = dihydroxyacetone phosphate [RHEA:18585]
